Organism: Furfurilactobacillus rossiae DSM 15814. Proteins placed by automatic annotation (unreviewed entries).

Sub-pathway: 5-phospho-alpha-D-ribose 1-diphosphate from D-ribose 5-phosphate (route I)
Step 1 of 1: ribose-phosphate diphosphokinase (EC 2.7.6.1). Genes: prs (FD35_GL002455, A0A0R1RJL3), prs (FD35_GL002256, A0A0R1RQK3)
  D-ribose 5-phosphate + ATP = 5-phospho-alpha-D-ribose 1-diphosphate + AMP + H(+) [RHEA:15609]

Not placed at a step:
Member: phosphopentomutase (EC 5.4.2.7). Genes: deoB (FD35_GL002237, A0A0R1RSE2)
  alpha-D-ribose 1-phosphate = D-ribose 5-phosphate [RHEA:18793]
  2-deoxy-alpha-D-ribose 1-phosphate = 2-deoxy-D-ribose 5-phosphate [RHEA:27658]

Pathway: 5-phospho-alpha-D-ribose 1-diphosphate biosynthesis (metabolic intermediate biosynthesis) in Furfurilactobacillus rossiae DSM 15814.
